Organism: Populus trichocarpa
Source: PlantRegMap
Method: promoter scan with the factor's binding motif, no further support

Genes with the motif in their promoter (1006):
Potri.001G009600, Potri.001G013200, Potri.001G019800, Potri.001G023000, Potri.001G042700, Potri.001G048800, Potri.001G051100, Potri.001G051300, Potri.001G053300, Potri.001G053500, Potri.001G056100, Potri.001G057600, Potri.001G058100, Potri.001G059400, Potri.001G062000, Potri.001G065100, Potri.001G082700, Potri.001G084200, Potri.001G085500, Potri.001G089500, Potri.001G093100, Potri.001G094300, Potri.001G106100, Potri.001G116600, Potri.001G118900,
Potri.001G126800, Potri.001G126900, Potri.001G133500, Potri.001G135800, Potri.001G140600, Potri.001G141600, Potri.001G146100, Potri.001G147700, Potri.001G148000, Potri.001G148100, Potri.001G159800, Potri.001G163300, Potri.001G167400, Potri.001G169800, Potri.001G174300, Potri.001G182300, Potri.001G184000, Potri.001G186900, Potri.001G194300, Potri.001G195000, Potri.001G195800, Potri.001G200700, Potri.001G215200, Potri.001G221400, Potri.001G223000,
Potri.001G223100, Potri.001G229200, Potri.001G229900, Potri.001G230600, Potri.001G234400, Potri.001G235800, Potri.001G235900, Potri.001G236100, Potri.001G238500, Potri.001G239000, Potri.001G240200, Potri.001G243300, Potri.001G246800, Potri.001G248400, Potri.001G249400, Potri.001G251000, Potri.001G257000, Potri.001G259800, Potri.001G261900, Potri.001G262200, Potri.001G266700, Potri.001G267100, Potri.001G268400, Potri.001G272000, Potri.001G272700,
Potri.001G278500, Potri.001G286000, Potri.001G286300, Potri.001G287800, Potri.001G290700, Potri.001G291000, Potri.001G291200, Potri.001G293100, Potri.001G300900, Potri.001G301900, Potri.001G303100, Potri.001G312100, Potri.001G312700, Potri.001G313800, Potri.001G319700, Potri.001G323900, Potri.001G334500, Potri.001G336700, Potri.001G342900, Potri.001G347100, Potri.001G350000, Potri.001G358500, Potri.001G365700, Potri.001G377200, Potri.001G406000,
Potri.001G406700, Potri.001G408600, Potri.001G418500, Potri.001G423600, Potri.001G428500, Potri.001G430700, Potri.001G436100, Potri.001G447600, Potri.001G449800, Potri.001G449900, Potri.001G452000, Potri.001G467400, Potri.001G472300, Potri.001G472600, Potri.002G001400, Potri.002G001900, Potri.002G002900, Potri.002G014100, Potri.002G014300, Potri.002G027400, Potri.002G027800, Potri.002G029000, Potri.002G034200, Potri.002G038800, Potri.002G042900,
Potri.002G043300, Potri.002G044600, Potri.002G044700, Potri.002G045000, Potri.002G046800, Potri.002G052300, Potri.002G054100, Potri.002G060100, Potri.002G060900, Potri.002G073900, Potri.002G074200, Potri.002G075900, Potri.002G076000, Potri.002G076100, Potri.002G080100, Potri.002G085300, Potri.002G091600, Potri.002G105200, Potri.002G105700, Potri.002G107400, Potri.002G112300, Potri.002G116100, Potri.002G117800, Potri.002G118900, Potri.002G119000,
Potri.002G122900, Potri.002G130000, Potri.002G137700, Potri.002G140200, Potri.002G142600, Potri.002G146200, Potri.002G151400, Potri.002G154400, Potri.002G167400, Potri.002G168500, Potri.002G168800, Potri.002G176500, Potri.002G176600, Potri.002G184800, Potri.002G186600, Potri.002G189800, Potri.002G189900, Potri.002G192900, Potri.002G199700, Potri.002G201400, Potri.002G208200, Potri.002G213100, Potri.002G214700, Potri.002G220500, Potri.002G245000,
Potri.002G245100, Potri.002G248600, Potri.002G249200, Potri.002G251200, Potri.002G251400, Potri.002G253500, Potri.002G258300, Potri.002G259000, Potri.002G261800, Potri.002G262300, Potri.002G263700, Potri.003G004000, Potri.003G007300, Potri.003G007800, Potri.003G011500, Potri.003G019700, Potri.003G026500, Potri.003G033000, Potri.003G035200, Potri.003G050800, Potri.003G057700, Potri.003G061700, Potri.003G062400, Potri.003G067100, Potri.003G071000,
Potri.003G074800, Potri.003G082400, Potri.003G084000, Potri.003G086400, Potri.003G090800, Potri.003G091800, Potri.003G092600, Potri.003G092700, Potri.003G094100, Potri.003G096700, Potri.003G105100, Potri.003G105700, Potri.003G107000, Potri.003G107800, Potri.003G114000, Potri.003G118300, Potri.003G123700, Potri.003G124000, Potri.003G130400, Potri.003G143300, Potri.003G145300, Potri.003G156900, Potri.003G157100, Potri.003G158800, Potri.003G159200,
Potri.003G162400, Potri.003G176200, Potri.003G183800, Potri.003G196300, Potri.003G198300, Potri.003G199700, Potri.003G199800, Potri.003G202700, Potri.003G210100, Potri.003G212000, Potri.003G214800, Potri.003G215800, Potri.004G017200, Potri.004G017500, Potri.004G022600, Potri.004G022900, Potri.004G024700, Potri.004G025000, Potri.004G036900, Potri.004G044800, Potri.004G046100, Potri.004G047600, Potri.004G053600, Potri.004G074800, Potri.004G075100,
Potri.004G082500, Potri.004G094400, Potri.004G099800, Potri.004G113900, Potri.004G115500, Potri.004G122700, Potri.004G124100, Potri.004G125500, Potri.004G128200, Potri.004G131900, Potri.004G135900, Potri.004G143400, Potri.004G151300, Potri.004G152600, Potri.004G153600, Potri.004G154200, Potri.004G154800, Potri.004G161900, Potri.004G162200, Potri.004G166600, Potri.004G177200, Potri.004G179700, Potri.004G183400, Potri.004G183500, Potri.004G184500,
Potri.004G186300, Potri.004G189300, Potri.004G194800, Potri.004G195400, Potri.004G202100, Potri.004G202200, Potri.004G202500, Potri.004G209000, Potri.004G214400, Potri.004G218000, Potri.004G218800, Potri.004G224400, Potri.004G227800, Potri.004G236100, Potri.005G000400, Potri.005G005800, Potri.005G009000, Potri.005G009100, Potri.005G016300, Potri.005G018200, Potri.005G022500, Potri.005G026600, Potri.005G040300, Potri.005G050000, Potri.005G051200,
Potri.005G055100, Potri.005G065100, Potri.005G066600, Potri.005G067900, Potri.005G078900, Potri.005G084900, Potri.005G086200, Potri.005G087200, Potri.005G087300, Potri.005G095700, Potri.005G096100, Potri.005G103100, Potri.005G115300, Potri.005G120900, Potri.005G132300, Potri.005G132400, Potri.005G132500, Potri.005G132700, Potri.005G132800, Potri.005G132900, Potri.005G133000, Potri.005G133100, Potri.005G133400, Potri.005G138300, Potri.005G142600,
Potri.005G148200, Potri.005G152600, Potri.005G153400, Potri.005G155100, Potri.005G169500, Potri.005G173300, Potri.005G179500, Potri.005G181800, Potri.005G185100, Potri.005G187600, Potri.005G192100, Potri.005G193400, Potri.005G193800, Potri.005G196600, Potri.005G209600, Potri.005G210200, Potri.005G214800, Potri.005G216400, Potri.005G218200, Potri.005G218300, Potri.005G227700, Potri.005G230500, Potri.005G233900, Potri.005G242400, Potri.005G244600,
Potri.005G246100, Potri.005G247100, Potri.005G247300, Potri.005G248300, Potri.005G251800, Potri.005G252500, Potri.005G257200, Potri.005G258200, Potri.005G259800, Potri.005G260000, Potri.006G001200, Potri.006G010800, Potri.006G016400, Potri.006G019900, Potri.006G020100, Potri.006G025500, Potri.006G026900, Potri.006G031900, Potri.006G033500, Potri.006G038700, Potri.006G049400, Potri.006G058900, Potri.006G061500, Potri.006G063800, Potri.006G067500,
Potri.006G071300, Potri.006G072100, Potri.006G073800, Potri.006G086400, Potri.006G089300, Potri.006G090700, Potri.006G093600, Potri.006G095700, Potri.006G096700, Potri.006G098200, Potri.006G108000, Potri.006G109100, Potri.006G112100, Potri.006G115600, Potri.006G117600, Potri.006G124600, Potri.006G126800, Potri.006G128800, Potri.006G131300, Potri.006G132100, Potri.006G138600, Potri.006G139800, Potri.006G145700, Potri.006G148100, Potri.006G150500,
Potri.006G153800, Potri.006G155300, Potri.006G156400, Potri.006G157000, Potri.006G161100, Potri.006G168100, Potri.006G174000, Potri.006G175600, Potri.006G176100, Potri.006G177400, Potri.006G179100, Potri.006G188200, Potri.006G191800, Potri.006G198400, Potri.006G198700, Potri.006G207000, Potri.006G215000, Potri.006G219700, Potri.006G225500, Potri.006G228400, Potri.006G235000, Potri.006G239400, Potri.006G245100, Potri.006G274000, Potri.006G275800,
Potri.007G000200, Potri.007G001400, Potri.007G001500, Potri.007G015900, Potri.007G026200, Potri.007G027700, Potri.007G028400, Potri.007G032300, Potri.007G037900, Potri.007G038100, Potri.007G049300, Potri.007G050400, Potri.007G058500, Potri.007G061000, Potri.007G085900, Potri.007G087900, Potri.007G092600, Potri.007G093200, Potri.007G094400, Potri.007G101700, Potri.007G123300, Potri.007G123800, Potri.007G126700, Potri.007G144900, Potri.008G003000,
Potri.008G017300, Potri.008G021700, Potri.008G022500, Potri.008G024100, Potri.008G025100, Potri.008G032000, Potri.008G040500, Potri.008G050500, Potri.008G054800, Potri.008G055900, Potri.008G058600, Potri.008G059100, Potri.008G062300, Potri.008G067600, Potri.008G069500, Potri.008G071000, Potri.008G071900, Potri.008G074800, Potri.008G076100, Potri.008G077600, Potri.008G084400, Potri.008G085000, Potri.008G085100, Potri.008G094700, Potri.008G094800,
Potri.008G095500, Potri.008G096700, Potri.008G099500, Potri.008G111600, Potri.008G111800, Potri.008G113300, Potri.008G114300, Potri.008G114800, Potri.008G118200, Potri.008G119100, Potri.008G119800, Potri.008G120900, Potri.008G126600, Potri.008G128700, Potri.008G133200, Potri.008G134900, Potri.008G135900, Potri.008G137700, Potri.008G141600, Potri.008G149700, Potri.008G152600, Potri.008G154200, Potri.008G154300, Potri.008G157900, Potri.008G158000,
Potri.008G158200, Potri.008G163800, Potri.008G167600, Potri.008G170600, Potri.008G171700, Potri.008G186300, Potri.008G190200, Potri.008G192200, Potri.008G199000, Potri.008G200600, Potri.008G204000, Potri.008G207500, Potri.008G209200, Potri.008G209800, Potri.008G214300, Potri.008G214700, Potri.008G224300, Potri.008G224400, Potri.008G224500, Potri.008G224600, Potri.009G005900, Potri.009G014500, Potri.009G030500, Potri.009G037300, Potri.009G040900,
Potri.009G043700, Potri.009G049300, Potri.009G059900, Potri.009G067100, Potri.009G069800, Potri.009G075400, Potri.009G093100, Potri.009G093900, Potri.009G095700, Potri.009G100600, Potri.009G101400, Potri.009G121700, Potri.009G121800, Potri.009G124000, Potri.009G124700, Potri.009G124800, Potri.009G126100, Potri.009G131300, Potri.009G134400, Potri.009G143300, Potri.009G154400, Potri.010G002100, Potri.010G007300, Potri.010G010000, Potri.010G012200,
Potri.010G019400, Potri.010G020100, Potri.010G020800, Potri.010G030500, Potri.010G033400, Potri.010G034600, Potri.010G036000, Potri.010G038500, Potri.010G038600, Potri.010G039100, Potri.010G041900, Potri.010G045900, Potri.010G048200, Potri.010G048500, Potri.010G048600, Potri.010G049000, Potri.010G050500, Potri.010G052600, Potri.010G054000, Potri.010G059100, Potri.010G062900, Potri.010G064300, Potri.010G067500, Potri.010G068800, Potri.010G073300,
Potri.010G079300, Potri.010G080600, Potri.010G087600, Potri.010G087700, Potri.010G091500, Potri.010G093400, Potri.010G094700, Potri.010G095400, Potri.010G108500, Potri.010G113800, Potri.010G124900, Potri.010G125400, Potri.010G128100, Potri.010G128400, Potri.010G134300, Potri.010G135400, Potri.010G145600, Potri.010G152200, Potri.010G161400, Potri.010G164300, Potri.010G166800, Potri.010G170400, Potri.010G174000, Potri.010G176000, Potri.010G178400,
Potri.010G178800, Potri.010G183300, Potri.010G187000, Potri.010G190400, Potri.010G197900, Potri.010G198000, Potri.010G198300, Potri.010G209900, Potri.010G241000, Potri.010G244700, Potri.010G247200, Potri.010G253900, Potri.010G255500, Potri.011G000900, Potri.011G016800, Potri.011G016900, Potri.011G017200, Potri.011G019800, Potri.011G020200, Potri.011G023400, Potri.011G025000, Potri.011G026600, Potri.011G027400, Potri.011G032800, Potri.011G038800,
Potri.011G042500, Potri.011G043600, Potri.011G052400, Potri.011G069900, Potri.011G084100, Potri.011G084300, Potri.011G087300, Potri.011G087600, Potri.011G088200, Potri.011G093800, Potri.011G105500, Potri.011G105700, Potri.011G109300, Potri.011G116100, Potri.011G118200, Potri.011G127200, Potri.011G130100, Potri.011G134100, Potri.011G134900, Potri.011G145000, Potri.011G158300, Potri.011G168300, Potri.012G002300, Potri.012G005100, Potri.012G014900,
Potri.012G026100, Potri.012G028100, Potri.012G029100, Potri.012G039400, Potri.012G047700, Potri.012G048600, Potri.012G056600, Potri.012G061400, Potri.012G064000, Potri.012G076000, Potri.012G077900, Potri.012G078600, Potri.012G081100, Potri.012G084400, Potri.012G094300, Potri.012G098600, Potri.012G101600, Potri.012G102600, Potri.012G112200, Potri.012G113700, Potri.012G116400, Potri.012G116500, Potri.012G117400, Potri.012G126100, Potri.012G131800,
Potri.012G133800, Potri.013G009500, Potri.013G015000, Potri.013G015300, Potri.013G017300, Potri.013G019100, Potri.013G023100, Potri.013G024300, Potri.013G027700, Potri.013G028200, Potri.013G032800, Potri.013G042200, Potri.013G066200, Potri.013G072500, Potri.013G074100, Potri.013G075400, Potri.013G076000, Potri.013G085700, Potri.013G092400, Potri.013G093300, Potri.013G103300, Potri.013G111200, Potri.013G116900, Potri.013G125000, Potri.014G016800,
Potri.014G018500, Potri.014G024000, Potri.014G028200, Potri.014G029100, Potri.014G030400, Potri.014G033800, Potri.014G039900, Potri.014G047300, Potri.014G052600, Potri.014G057000, Potri.014G058300, Potri.014G059800, Potri.014G062200, Potri.014G062300, Potri.014G062700, Potri.014G063000, Potri.014G063100, Potri.014G064800, Potri.014G065400, Potri.014G075800, Potri.014G078700, Potri.014G081000, Potri.014G083600, Potri.014G084500, Potri.014G085900,
Potri.014G087300, Potri.014G088600, Potri.014G090600, Potri.014G091800, Potri.014G094500, Potri.014G096200, Potri.014G106100, Potri.014G118400, Potri.014G122400, Potri.014G124900, Potri.014G125700, Potri.014G129700, Potri.014G132800, Potri.014G139800, Potri.014G140300, Potri.014G141100, Potri.014G148200, Potri.014G148800, Potri.014G150000, Potri.014G151800, Potri.014G156400, Potri.014G158000, Potri.014G161300, Potri.014G166100, Potri.014G173000,
Potri.014G175500, Potri.014G176900, Potri.014G182000, Potri.014G183000, Potri.014G183500, Potri.014G184100, Potri.014G184300, Potri.014G184400, Potri.014G184700, Potri.014G184900, Potri.014G185400, Potri.014G185500, Potri.014G185700, Potri.014G187700, Potri.014G190000, Potri.014G190300, Potri.014G192600, Potri.014G198000, Potri.014G198100, Potri.015G004100, Potri.015G004300, Potri.015G009600, Potri.015G015600, Potri.015G025500, Potri.015G035000,
Potri.015G037200, Potri.015G038300, Potri.015G041200, Potri.015G043000, Potri.015G045500, Potri.015G050400, Potri.015G051800, Potri.015G066300, Potri.015G069100, Potri.015G073900, Potri.015G074800, Potri.015G076300, Potri.015G076400, Potri.015G078600, Potri.015G087700, Potri.015G103300, Potri.015G104600, Potri.015G109100, Potri.015G119300, Potri.015G119500, Potri.015G124200, Potri.015G125300, Potri.015G129500, Potri.015G133900, Potri.015G142600,
Potri.015G146000, Potri.016G005500, Potri.016G008300, Potri.016G010800, Potri.016G011900, Potri.016G012000, Potri.016G015200, Potri.016G027000, Potri.016G032400, Potri.016G044200, Potri.016G044600, Potri.016G044800, Potri.016G044900, Potri.016G047000, Potri.016G047200, Potri.016G056900, Potri.016G059400, Potri.016G071300, Potri.016G072300, Potri.016G079500, Potri.016G081300, Potri.016G081900, Potri.016G082300, Potri.016G084500, Potri.016G085900,
Potri.016G091100, Potri.016G092500, Potri.016G095100, Potri.016G097600, Potri.016G103600, Potri.016G106200, Potri.016G107800, Potri.016G108500, Potri.016G114700, Potri.016G115600, Potri.016G116000, Potri.016G128600, Potri.016G128800, Potri.016G131200, Potri.016G135900, Potri.016G137400, Potri.016G142800, Potri.017G000700, Potri.017G001300, Potri.017G020800, Potri.017G023700, Potri.017G024700, Potri.017G028300, Potri.017G028600, Potri.017G036600,
Potri.017G043100, Potri.017G044600, Potri.017G057500, Potri.017G058400, Potri.017G059000, Potri.017G059100, Potri.017G063900, Potri.017G065300, Potri.017G069000, Potri.017G069100, Potri.017G070100, Potri.017G072300, Potri.017G078400, Potri.017G078900, Potri.017G080300, Potri.017G081400, Potri.017G081500, Potri.017G084900, Potri.017G085200, Potri.017G092500, Potri.017G104900, Potri.017G111000, Potri.017G111100, Potri.017G112800, Potri.017G114300,
Potri.017G114500, Potri.017G114700, Potri.017G117900, Potri.017G120800, Potri.017G121100, Potri.017G133700, Potri.017G140100, Potri.017G140800, Potri.017G150800, Potri.017G150900, Potri.017G152300, Potri.017G155100, Potri.018G001800, Potri.018G002200, Potri.018G018000, Potri.018G018400, Potri.018G019400, Potri.018G025400, Potri.018G026800, Potri.018G038600, Potri.018G039500, Potri.018G045400, Potri.018G046600, Potri.018G055100, Potri.018G055300,
Potri.018G058300, Potri.018G058800, Potri.018G058900, Potri.018G063700, Potri.018G065900, Potri.018G066200, Potri.018G071100, Potri.018G073600, Potri.018G073900, Potri.018G075800, Potri.018G079800, Potri.018G088000, Potri.018G102400, Potri.018G116400, Potri.018G118800, Potri.018G118900, Potri.018G121900, Potri.018G126300, Potri.018G134900, Potri.018G136000, Potri.018G137300, Potri.018G140600, Potri.018G148400, Potri.019G009800, Potri.019G019700,
Potri.019G021300, Potri.019G026900, Potri.019G036900, Potri.019G038700, Potri.019G042600, Potri.019G044800, Potri.019G052100, Potri.019G053700, Potri.019G054800, Potri.019G055600, Potri.019G055700, Potri.019G062300, Potri.019G064200, Potri.019G064600, Potri.019G066000, Potri.019G068600, Potri.019G073600, Potri.019G084100, Potri.019G104600, Potri.019G110000, Potri.019G115400, Potri.019G127700, Potri.019G127800, Potri.019G132200, Potri.T006600,
Potri.T006700, Potri.T007900, Potri.T009300, Potri.T021700, Potri.T022400, Potri.T024600, Potri.T024800, Potri.T025400, Potri.T026800, Potri.T028500, Potri.T034400, Potri.T034700, Potri.T036600, Potri.T044000, Potri.T054900, Potri.T056600, Potri.T057500, Potri.T061700, Potri.T072100, Potri.T074400, Potri.T074800, Potri.T100000, Potri.T100100, Potri.T100300, Potri.T101800,
Potri.T110300, Potri.T110500, Potri.T113400, Potri.T114600, Potri.T115600, Potri.T117000, Potri.T117100, Potri.T123200, Potri.T125100, Potri.T128500, Potri.T135200, Potri.T137400, Potri.T140800, Potri.T140900, Potri.T141000, Potri.T141100, Potri.T141200, Potri.T145100, Potri.T146200, Potri.T147700, Potri.T152000, Potri.T159800, Potri.T164800, Potri.T164900, Potri.T166500,
Potri.T167700, Potri.T175900, Potri.T180700, Potri.T181400, Potri.T181900, Potri.T182100

Regulon: Potri.008G148400 targets
